16S rRNA modification in Psychrobacillus glaciei PB01

Genome GCF_008973485.1 (Bacilli); 11 of 16 orthologous groups present.

- RsmA, 16S rRNA A1518 and A1519 N6-dimethyltransferase RsmA/KsgA/DIM1 (COG0030; EC 2.1.1.182): PB01_RS00235 (WP_151698334.1, 292 aa), PB01_RS15015 (WP_151700947.1, 212 aa)
- RsmB, 16S rRNA C967 or C1407 C5-methylase, RsmB/RsmF family (COG0144; EC 2.1.1.176): PB01_RS06385 (WP_151699427.1, 460 aa)
- RsmC, 16S rRNA G1207 or 23S rRNA G1835 methylase RsmC/RlmG (COG2813; EC 2.1.1.172;EC 2.1.1.174): PB01_RS19710 (WP_151701744.1, 200 aa)
- RsmD, 16S rRNA G966 N2-methylase RsmD (COG0742; EC 2.1.1.171): PB01_RS05695 (WP_151699302.1, 188 aa)
- RsmE, 16S rRNA U1498 N3-methylase RsmE (COG1385; EC 2.1.1.193): PB01_RS11875 (WP_151700396.1, 246 aa)
- RsmG, 16S rRNA G527 N7-methylase RsmG (COG0357; EC 2.1.1.170): PB01_RS20590 (WP_151701896.1, 238 aa)
- RmsH, 16S rRNA C1402 N4-methylase RsmH (COG0275; EC 2.1.1.199): PB01_RS05775 (WP_151699316.1, 316 aa)
- RsmI, 16S rRNA C1402 (ribose-2'-O) methylase RsmI (COG0313; EC 2.1.1.198): PB01_RS00205 (WP_151698330.1, 292 aa)
- RimM, 16S rRNA maturation factor RimM (COG0806): PB01_RS06510 (WP_151699452.1, 171 aa)
- RsuA, 16S rRNA U516 or 23S rRNA U2605 pseudouridylate synthase RsuA (COG1187; EC 5.4.99.19): PB01_RS07350 (WP_151702000.1, 244 aa), PB01_RS13260 (WP_151700652.1, 234 aa), PB01_RS19920 (WP_151701781.1, 235 aa)
- YbeY, 16S rRNA maturation RNase YbeY (COG0319): PB01_RS11815 (WP_151700387.1, 161 aa)
Not found in this genome: IMP4 (COG2136), Nop10 (COG2260), Tsr3 (COG2042), GAR1 (COG3277), RlmE (COG0293)
